EMBL GEMs Seinonella peptonophila DSM 44666: Valine, leucine and isoleucine degradation
Organism: Seinonella peptonophila DSM 44666
7 reactions and 7 genes.
The model file names no subsystems; reactions are grouped by the subsystem or pathway that their identifiers have in BiGG, VMH, KEGG or MetaCyc, so a group may be only a fragment of its pathway.

reaction | equation | compartment | EC | gene rule | PMID
ECOAH12: 3-hydroxyacyl-CoA dehydratase (3-hydroxyisobutyryl-CoA) (mitochondria) | H2O + 2-Methylprop-2-enoyl-CoA → (S)-3-Hydroxyisobutyryl-CoA | cytosol | 4.2.1.17 | - | -
ECOAH9ir: 2 Methylprop 2 enoyl CoA  2 Methylbut 2 enoyl CoA | H2O + Trans-2-Methylbut-2-enoyl-CoA ⇌ (S)-3-Hydroxy-2-methylbutyryl-CoA | cytosol | 4.2.1.17 | WP_073156984.1 | -
HACD9: 3 hydroxyacyl CoA dehydrogenase  2 Methylacetoacetyl CoA | NAD+ + (S)-3-Hydroxy-2-methylbutyryl-CoA ⇌ H+ + NADH + 2-Methyl-3-acetoacetyl-CoA | cytosol | 1.1.1.35 | WP_073155253.1 | -
MACCOAT: 2-Methylacetyl-CoA thiolase | CoA + 2-Methyl-3-acetoacetyl-CoA → Acetyl-CoA + Propanoyl-CoA | cytosol | 2.3.1.9 | WP_073155252.1 | -
OIVD1r: 2-oxoisovalerate dehydrogenase (acylating; 4-methyl-2-oxopentaoate) | 4-Methyl-2-oxopentanoate + CoA + NAD+ → CO2 + NADH + Isovaleryl-CoA | cytosol | 1.2.1.25 | WP_073151468.1 and WP_073151471.1 and WP_073151476.1 and WP_073151479.1 | -
OIVD2: 2-oxoisovalerate dehydrogenase (acylating; 3-methyl-2-oxobutanoate) | 3-Methyl-2-oxobutanoate + CoA + NAD+ → CO2 + NADH + Isobutyryl-CoA | cytosol | 1.2.1.25 | WP_073151468.1 and WP_073151471.1 and WP_073151476.1 and WP_073151479.1 | -
OIVD3: 2-oxoisovalerate dehydrogenase (acylating; 3-methyl-2-oxopentanoate) | (S)-3-Methyl-2-oxopentanoate + CoA + NAD+ → CO2 + NADH + 2-Methylbutanoyl-CoA | cytosol | 1.2.1.25 | WP_073151468.1 and WP_073151471.1 and WP_073151476.1 and WP_073151479.1 | -